Organism: Trochodendron aralioides
Source: MapMan bin assignment (PLAZA 5.0)

Genes assigned to this bin (2):
- TAR376G0501
- TAR628G0090

MapMan bin: Phytohormone action > jasmonic acid > biosynthesis > OPC-8:CoA synthetase (ACS)
Identifier: 11.7.1.7
Parent bin: Phytohormone action > jasmonic acid > biosynthesis
